Organism: Cucumis sativus
Source: MapMan bin assignment (MapMan store resource 536)

Genes assigned to this bin (2):
- csav3_6g034530
- csav3_6g041570

MapMan bin: Amino acid metabolism > amino acid degradation > branched-chain amino acids > branched-chain alpha-keto acid dehydrogenase complex > E1 2-oxoisovalerate dehydrogenase subcomplex > subunit alpha
Identifier: 4.6.7.2.1.1
Parent bin: Amino acid metabolism > amino acid degradation > branched-chain amino acids > branched-chain alpha-keto acid dehydrogenase complex > E1 2-oxoisovalerate dehydrogenase subcomplex
